Organism: Lactobacillus equicursoris DSM 19284 = JCM 14600 = CIP 110162. Proteins placed by automatic annotation (unreviewed entries).

Sub-pathway: CTP from cytidine
Step 1 of 3: uridine/cytidine kinase (EC 2.7.1.48). Genes: udk (FC20_GL001379, K0NJD3), udk (FC20_GL001378, K0NWM8)
  cytidine + ATP = CMP + ADP + H(+) [RHEA:24674]
  uridine + ATP = UMP + ADP + H(+) [RHEA:16825]

Pathway: CTP biosynthesis via salvage pathway (pyrimidine metabolism) in Lactobacillus equicursoris DSM 19284 = JCM 14600 = CIP 110162.
